One subsystem of EMBL GEMs Nocardia transvalensis NBRC 15921, a genome-scale metabolic model of Nocardia transvalensis NBRC 15921: 10 reactions and 11 genes.
The model file names no subsystems; reactions are grouped by the subsystem or pathway that their identifiers have in BiGG, VMH, KEGG or MetaCyc, so a group may be only a fragment of its pathway.

- D-Glucose 6-phosphate + NADP+ ⇌ 6-phospho-D-glucono-1,5-lactone + H+ + NADPH in the cytosol. Glucose 6-phosphate dehydrogenase (EC 1.1.1.49), encoded by WP_040748722.1.
- 6-phospho-D-glucono-1,5-lactone + H2O → 6-Phospho-D-gluconate + H+ in the cytosol. 6-phosphogluconolactonase (EC 3.1.1.31), encoded by WP_040747960.1.
- 6-Phospho-D-gluconate → 2-Dehydro-3-deoxy-D-gluconate 6-phosphate + H2O in the cytosol. 6-phosphogluconate dehydratase (EC 4.2.1.12), encoded by WP_040752021.1.
- 2-Dehydro-3-deoxy-D-gluconate 6-phosphate → Glyceraldehyde 3-phosphate + Pyruvate in the cytosol. 2-dehydro-3-deoxy-phosphogluconate aldolase (EC 4.1.2.55), encoded by WP_040747862.1.
- Glyceraldehyde 3-phosphate + Sedoheptulose 7-phosphate ⇌ D-Erythrose 4-phosphate + D-Fructose 6-phosphate in the cytosol. Transaldolase (EC 2.2.1.2), encoded by WP_040748721.1.
- D-Erythrose 4-phosphate + D-Xylulose 5-phosphate ⇌ D-Fructose 6-phosphate + Glyceraldehyde 3-phosphate in the cytosol. Transketolase (EC 2.2.1.1), encoded by WP_040748720.1.
- Alpha-D-Ribose 5-phosphate + D-Xylulose 5-phosphate ⇌ Glyceraldehyde 3-phosphate + Sedoheptulose 7-phosphate in the cytosol. Transketolase (EC 2.2.1.1), encoded by WP_040748720.1.
- 6-Phospho-D-gluconate + NADP+ → CO2 + NADPH + D-Ribulose 5-phosphate in the cytosol. Phosphogluconate dehydrogenase (EC 1.1.1.44), encoded by WP_040751549.1.
- D-Ribulose 5-phosphate ⇌ D-Xylulose 5-phosphate in the cytosol. Ribulose 5-phosphate 3-epimerase (EC 5.1.3.1), encoded by WP_040748882.1.
- Alpha-D-Ribose 5-phosphate ⇌ D-Ribulose 5-phosphate in the cytosol. Ribose-5-phosphate isomerase (EC 5.3.1.6), encoded by WP_040749613.1 or WP_040752125.1 or WP_040752167.1.

Subsystem: Pentose phosphate pathway